Pyruvate fermentation in Victivallis lenta

Class: Fermentation. Proteins placed by automatic annotation (unreviewed entries).

Sub-pathway: formate from pyruvate
Step 1 of 1: formate C-acetyltransferase (EC 2.3.1.54). Genes: pflB (FYJ85_12960, A0A844G6K0)
  formate + acetyl-CoA = pyruvate + CoA [RHEA:11844]
